Organism: Streptomyces venezuelae. Proteins placed by automatic annotation (unreviewed entries).

Member: glutamate--cysteine ligase (EC 6.3.2.2). Genes: egtA (DEJ47_34610, A0A5P2BP57)
  L-cysteine + L-glutamate + ATP = gamma-L-glutamyl-L-cysteine + ADP + phosphate + H(+) [RHEA:13285]
Member: L-histidine N(alpha)-methyltransferase (EC 2.1.1.44). Genes: egtD (DEJ47_34595, A0A5P2BMD3)
  L-histidine + 3 S-adenosyl-L-methionine = hercynine + 3 S-adenosyl-L-homocysteine + 3 H(+) [RHEA:38471]
Member: gamma-glutamyl hercynylcysteine S-oxide synthase (EC 1.14.99.50). Genes: egtB (DEJ47_34605, A0A5P2BLF4)
  gamma-L-glutamyl-L-cysteine + hercynine + O2 = gamma-L-glutamyl-hercynylcysteine S-oxide + H2O [RHEA:42672]
Member: gamma-glutamyl hercynylcysteine S-oxide hydrolase (EC 3.5.1.118). Genes: egtC (DEJ47_34600, A0A5P2BR77)
  gamma-L-glutamyl-hercynylcysteine S-oxide + H2O = S-(hercyn-2-yl)-L-cysteine S-oxide + L-glutamate [RHEA:42684]

Pathway: ergothioneine biosynthesis (amino-acid biosynthesis) in Streptomyces venezuelae.
